A KEGG organism pathway
Organism: Microcystis aeruginosa (Prokaryotes > Bacteria > Cyanobacteriota > Microcystis)
The steps and any description are KEGG's general ones. This genome's genes are matched to them by orthology.

[Reactions]
  Acrylamide => Acrylic acid. Acrylic acid + Ammonia <=> Acrylamide + H2O (R05551, EC 3.5.1.4). Catalysed by amidase: MAE_45950.
  2-Phenylacetamide => Phenylacetic acid. 2-Phenylacetamide + H2O <=> Phenylacetic acid + Ammonia (R02540, EC 3.5.1.4). Catalysed by amidase: MAE_45950.

Name of this pathway: Styrene degradation - Microcystis aeruginosa
KEGG pathway mar00643
Class: Metabolism > Xenobiotics biodegradation and metabolism
